Organism: Magnolia biondii
Source: MapMan bin assignment (PLAZA 5.0)

Factor (2):
MBI05_g03446_MAGBIO, MBI01_g11792_MAGBIO

Factor (3):
MBI01_g28405_MAGBIO, MBI13_g05971_MAGBIO, MBI04_g32242_MAGBIO

MapMan bin: Vesicle trafficking > post-Golgi trafficking > coat protein recruiting > ARF-GTPase guanyl-nucleotide exchange
Identifier: 22.3.2.2
Parent bin: Vesicle trafficking > post-Golgi trafficking > coat protein recruiting
Child terms with annotated genes: Vesicle trafficking > post-Golgi trafficking > coat protein recruiting > ARF-GTPase guanyl-nucleotide exchange > ARF-GEF factor (GBF) (2); Vesicle trafficking > post-Golgi trafficking > coat protein recruiting > ARF-GTPase guanyl-nucleotide exchange > ARF-GEF factor (BIG) (3)
